A KEGG organism pathway
Organism: Balaenoptera acutorostrata scammoni (minke whale) (Eukaryotes > Animals > Mammals > Artiodactyla)
The steps and any description are KEGG's general ones. This genome's genes are matched to them by orthology.

## Interactions and regulation (reference wiring, genes placed by orthology)
* Key: -> activation, -| inhibition, => induced expression, =| repressed expression, --- binding, -+- dissociation, ..> indirect effect, -/- lost interaction, ... state change.
* The complex of ATRIP + ATR phosphorylates FANCM, FANCA, FANCG and FANCI
* FANCM --- FAAP24; CENPS/CENPX
* FAAP24 --- TELO2
* TELO2 -> ATR
* ATR phosphorylates BRCA1/103008156 [BRCA1]
* the complex of USP1 + WDR48 -| FANCL
* The complex of FANCM + FANCG + FANCL + FAAP100 + FANCA + FANCB + UBE2T + CENPS/CENPX + FANCC + FAAP24 + HES1 + FANCE + FANCF ubiquitinates FANCI and FANCD2
* FANCD2 -> BRCA2; FAN1
* BRCA2 -> RAD51
* FAN1 -> MLH1
* the complex of BLM + RMI1 + RMI2 + TOP3B/TOP3A --- FANCM; RPA1 group (RPA1, RPA2, RPA3, RPA4)
* BRIP1 --- the complex of PALB2 + BRCA2
* BRIP1 -> MLH1
* the complex of PALB2 + BRCA2 -> RAD51C

## Genes
* REV3L (103010433): REV3 like, DNA directed polymerase zeta catalytic subunit [K02350; EC 2.7.7.7]
* TOP3B (102999893): topoisomerase (DNA) III beta [K03165; EC 5.6.2.1]
* TOP3A (103008133): topoisomerase (DNA) III alpha [K03165; EC 5.6.2.1]
* POLH (103005059): DNA polymerase eta [K03509; EC 2.7.7.7]
* POLI (103019717): DNA polymerase iota [K03510; EC 2.7.7.7]
* POLK (103009875): DNA polymerase kappa [K03511; EC 2.7.7.7]
* REV1 (103006197): REV1, DNA directed polymerase [K03515; EC 2.7.7.-]
* RAD51 (103013823): RAD51 recombinase [K04482]
* HES1 (103018658): hes family bHLH transcription factor 1 [K06054]
* ATR (103017117): ATR serine/threonine kinase [K06640; EC 2.7.11.1]
* RPA1 (102997503): replication protein A1 [K07466]
* MLH1 (103015439): mutL homolog 1 [K08734]
* BRCA2 (103017905): BRCA2, DNA repair associated [K08775]
* MUS81 (102998855): MUS81 structure-specific endonuclease subunit [K08991; EC 3.1.22.-]
* SLX4 (103017841): SLX4 structure-specific endonuclease subunit [K10484]
* BRCA1 (103005164): breast cancer type 1 susceptibility protein homolog [K10605; EC 2.3.2.27]
* 103008156: breast cancer type 1 susceptibility protein homolog [K10605; EC 2.3.2.27]
* FANCL (103005490): Fanconi anemia complementation group L [K10606; EC 2.3.2.27]
* RPA2 (103019895): replication protein A2 [K10739]
* RPA3 (102999745): replication protein A3 [K10740]
* RPA4 (103017937): replication protein A4 [K10741]
* ERCC4 (103019168): ERCC excision repair 4, endonuclease catalytic subunit [K10848; EC 3.1.-.-]
* ERCC1 (103010233): ERCC excision repair 1, endonuclease non-catalytic subunit [K10849]
* RAD51C (103001619): RAD51 paralog C [K10870]
* EME1 (102997594): essential meiotic structure-specific endonuclease 1 [K10882; EC 3.1.22.-]
* EME2 (103009911): essential meiotic structure-specific endonuclease subunit 2 [K10883]
* FANCA (103001074): Fanconi anemia complementation group A [K10888]
* FANCB (103018595): Fanconi anemia complementation group B [K10889]
* FANCC (103004399): Fanconi anemia complementation group C [K10890]
* FANCD2 (103004851): Fanconi anemia complementation group D2 [K10891]
* FANCE (103003202): Fanconi anemia complementation group E [K10892]
* FANCF (103004019): Fanconi anemia complementation group F [K10893]
* FANCG (103017723): Fanconi anemia complementation group G [K10894]
* FANCI (103007048): Fanconi anemia complementation group I [K10895]
* FANCM (103007875): Fanconi anemia complementation group M [K10896]
* PALB2 (103010887): partner and localizer of BRCA2 [K10897]
* FAAP24 (103017189): Fanconi anemia core complex associated protein 24 [K10898]
* BLM (103019920): Bloom syndrome RecQ like helicase [K10901; EC 5.6.2.4]
* ATRIP (103013111): ATR interacting protein [K10905]
* RMI1 (103018474): RecQ mediated genome instability 1 [K10990]
* FAAP100 (103005289): Fanconi anemia core complex associated protein 100 [K10993]
* TELO2 (103010686): telomere maintenance 2 [K11137]
* CENPS (103008305): centromere protein S [K11511]
* USP1 (103008560): ubiquitin specific peptidase 1 [K11832; EC 3.4.19.12]
* UBE2T (103010873): ubiquitin conjugating enzyme E2 T [K13960; EC 2.3.2.23]
* SLX1A (103001764): SLX1 homolog A, structure-specific endonuclease subunit [K15078; EC 3.6.1.-]
* CENPX (103018965): centromere protein X [K15360]
* WDR48 (103006446): WD repeat domain 48 [K15361]
* BRIP1 (103018168): BRCA1 interacting protein C-terminal helicase 1 [K15362; EC 5.6.2.3]
* FAN1 (103017025): FANCD2 and FANCI associated nuclease 1 [K15363; EC 3.1.21.-, 3.1.4.1]
* RMI2 (103018887): RecQ mediated genome instability 2 [K15365]
* POLN (103019520): polymerase (DNA directed) nu [K16618; EC 2.7.7.7]

Name of this pathway: Fanconi anemia pathway - Balaenoptera acutorostrata scammoni (minke whale)
KEGG pathway bacu03460
Class: Genetic Information Processing > Replication and repair

The Fanconi anemia pathway is required for the efficient repair of damaged DNA, especially interstrand cross-links (ICLs). DNA ICL is directly recognized by FANCM and associated proteins, that recruit the FA core complex. The FA core complex monoubiquitinates FANCD2 and FANCI. The monoubiquitinated FANCD2/FANCI becomes an active form and interacts with a series of DNA repair proteins and facilitates downstream repair pathways. Fanconi anemia is caused by mutations in one of at least 13 FA genes and is characterized by congenital growth abnormalities, bone marrow failure and cancer predisposition.
